Polypeptide chain elongation in Tolypocladium capitatum

Class: Protein biosynthesis. Proteins placed by automatic annotation (unreviewed entries).

Member. Genes: TCAP_06573 (A0A2K3Q7P5)
  ATP + H2O = ADP + phosphate + H(+) [RHEA:13065]
Other members. Genes: MEF1 (TCAP_05171, A0A2K3QBH9)
